Nucleotide metabolism

Organism: Zoysia japonica
Source: Plant Reactome R-ZJA-5655149; GO: nucleotide metabolic process (GO:0009117)

Inferred computationally, by protein orthology, from the curated rice pathway; names of forms and residue numbers follow that pathway's proteins.

Part of: Metabolism and regulation
Contains the pathways:
- PRPP biosynthesis I
- Ureide biosynthesis

Members (sub-pathways included) (7): Zjn_sc00008.1.g05160.1.sm.mkhc, Zjn_sc00013.1.g06060.1.sm.mkhc, Zjn_sc00014.1.g06360.1.sm.mkhc, Zjn_sc00022.1.g03260.1.sm.mkhc, Zjn_sc00029.1.g04550.1.sm.mkhc, Zjn_sc00034.1.g02770.1.am.mkhc, Zjn_sc00153.1.g00350.1.am.mkhc